# Glycosaminoglycan degradation - Plutella xylostella (diamondback moth)
KEGG pathway pxy00531
Organism: Plutella xylostella (diamondback moth) (Eukaryotes > Animals > Insects > Lepidoptera)
Genes are placed on KEGG's reference pathway by orthology. The organism may not use every step.
Class: Metabolism > Glycan biosynthesis and metabolism

Heparan sulfate degradation (module M00078, partly present):
1) Heparan sulfate <=> (GlcA)2 (GlcN)1 (GlcNAc)1 (LIdoA)1 (S)4. Heparan sulfate + H2O <=> Heparan sulfate + G13034 (R07811, EC 3.2.1.166). Catalysed by heparanase: Hepa (105384116).
2) (GlcA)2 (GlcN)1 (GlcNAc)1 (LIdoA)1 (S)4 => (GlcA)2 (GlcN)1 (GlcNAc)1 (LIdoA)1 (S)3. G13034 + H2O <=> G13035 + Sulfate (R07812, EC 3.1.6.13). Catalysed by iduronate 2-sulfatase: Ids (105389116).
3) (GlcA)2 (GlcN)1 (GlcNAc)1 (LIdoA)1 (S)3 => (GlcA)2 (GlcN)1 (GlcNAc)1 (S)3. Reaction R07813. No gene is listed for this step.
4) (GlcA)2 (GlcN)1 (GlcNAc)1 (S)3 => (GlcA)2 (GlcN)1 (GlcNAc)1 (S)2. G13036 + H2O <=> G13037 + Sulfate (R07814, EC 3.10.1.1). Catalysed by N-sulfoglucosamine sulfohydrolase: Sgsh (105387712).
5) (GlcA)2 (GlcN)1 (GlcNAc)1 (S)2 => (GlcA)2 (GlcNAc)2 (S)2. Acetyl-CoA + G13037 <=> CoA + G13038 (R07815, EC 2.3.1.78). Catalysed by heparan-alpha-glucosaminide N-acetyltransferase: LOC105381008 (105381008), Hgsnat (105394688), LOC105391139 (105391139).
6) (GlcA)2 (GlcNAc)2 (S)2 => (GlcA)2 (GlcNAc)1 (S)2. G13038 + H2O <=> G13039 + N-Acetyl-D-glucosamine (R07816, EC 3.2.1.50). Catalysed by alpha-N-acetylglucosaminidase: Naglu (105395375).
7) (GlcA)2 (GlcNAc)1 (S)2 => (GlcA)2 (GlcNAc)1 (S)1. Reaction R07817. No gene is listed for this step.
8) (GlcA)2 (GlcNAc)1 (S)1 => (GlcA)1 (GlcNAc)1 (S)1. G13040 + H2O <=> G09660 + D-Glucuronate (R07818, EC 3.2.1.31). Catalysed by beta-glucuronidase: 105383707.
9) (GlcA)1 (GlcNAc)1 (S)1 => (GlcA)1 (GlcNAc)1. G09660 + H2O <=> G02632 + Sulfate (R07819, EC 3.1.6.14). Catalysed by N-acetylglucosamine-6-sulfatase: LOC105384301 (105384301).

Keratan sulfate degradation (module M00079, partly present):
1) Keratan sulfate => (Gal)2 (GlcNAc)2 (S)3. Reaction R07805. No gene is listed for this step.
2) (Gal)2 (GlcNAc)2 (S)3 => (Gal)2 (GlcNAc)2 (S)2. Reaction R07806. No gene is listed for this step.
3) (Gal)2 (GlcNAc)2 (S)2 => (Gal)1 (GlcNAc)2 (S)2. G01977 + H2O <=> G13073 + D-Galactose (R07807, EC 3.2.1.23). Catalysed by beta-galactosidase: LOC105382026 (105382026).
4) (Gal)1 (GlcNAc)2 (S)2 => (Gal)1 (GlcNAc)2 (S)1. G13073 + H2O <=> G13074 + Sulfate (R07808, EC 3.1.6.14). Catalysed by N-acetylglucosamine-6-sulfatase: LOC105384301.
5) (Gal)1 (GlcNAc)2 (S)1 => (Gal)1 (GlcNAc)1 (S)1. G13074 + H2O <=> G01391 + N-Acetyl-D-glucosamine (R07809, EC 3.2.1.52). Catalysed by hexosaminidase: Hexo2 (105396097), 105384717, 105384707.
Alternative to steps 4-5: (Gal)1 (GlcNAc)2 (S)2 => (Gal)1 (GlcNAc)1 (S)1. G13073 + H2O <=> G01391 + N-Acetyl-D-glucosamine 6-sulfate (R07810, EC 3.2.1.52). Catalysed by hexosaminidase: Hexo2, 105384717, 105384707.

Further reactions:
(GalNAc)2 (GlcA)1 (LIdoA)1 (S)3 => (GalNAc)2 (GlcA)1 (LIdoA)1 (S)2. G13041 + H2O <=> G13042 + Sulfate (R07821, EC 3.1.6.13). Catalysed by iduronate 2-sulfatase: Ids.
(GalNAc)2 (GlcA)1 (S)2 => (GalNAc)2 (GlcA)1 (S)1. G12336 + H2O <=> G13043 + Sulfate (R07823, EC 3.1.6.12). Catalysed by arylsulfatase B: Gss (105390597), 105382281, 105385659, 105385674, 119691077, 125488959, 105390608, 125489317.
(GlcA)2 (GlcNAc)2 => (GlcA)1 (GlcNAc)2. G00526 + H2O <=> G00711 + D-Glucuronate (R10830, EC 3.2.1.31). Catalysed by beta-glucuronidase: 105383707.
